A KEGG organism pathway
Organism: Vallitalea pronyensis (Prokaryotes > Bacteria > Clostridia > Vallitalea)
Genes are placed on KEGG's reference pathway by orthology. The organism may not use every step.

Reactions:
- UDP-N-acetyl-alpha-D-glucosamine => UDP-N-acetyl-3-(1-carboxyvinyl)-D-glucosamine. Phosphoenolpyruvate + UDP-N-acetyl-alpha-D-glucosamine <=> UDP-N-acetyl-3-(1-carboxyvinyl)-D-glucosamine + Orthophosphate (R00660, EC 2.5.1.7). Catalysed by UDP-N-acetylglucosamine 1-carboxyvinyltransferase: HZI73_02910, murA (HZI73_13315).
- UDP-N-acetyl-3-(1-carboxyvinyl)-D-glucosamine => UDP-N-acetylmuramate. UDP-N-acetylmuramate + NAD+ <=> UDP-N-acetyl-3-(1-carboxyvinyl)-D-glucosamine + NADH + H+ (R03191, EC 1.3.1.98). Catalysed by UDP-N-acetylmuramate dehydrogenase: murB (HZI73_23200).
- UDP-N-acetylmuramate => UDP-N-acetylmuramoyl-L-alanine. ATP + UDP-N-acetylmuramate + L-Alanine <=> ADP + Orthophosphate + UDP-N-acetylmuramoyl-L-alanine (R03193, EC 6.3.2.8). Catalysed by UDP-N-acetylmuramate--alanine ligase: HZI73_00270.
- UDP-N-acetylmuramoyl-L-alanine => UDP-N-acetylmuramoyl-L-alanyl-D-glutamate. ATP + UDP-N-acetylmuramoyl-L-alanine + D-Glutamate <=> ADP + Orthophosphate + UDP-N-acetylmuramoyl-L-alanyl-D-glutamate (R02783, EC 6.3.2.9). Catalysed by UDP-N-acetylmuramoylalanine--D-glutamate ligase: HZI73_13305.
- UDP-N-acetylmuramoyl-L-alanyl-gamma-D-glutamyl-L-lysine + D-Alanyl-D-alanine => UDPMurNAc(oyl-L-Ala-D-gamma-Glu-L-Lys-D-Ala-D-Ala). ATP + UDP-N-acetylmuramoyl-L-alanyl-gamma-D-glutamyl-L-lysine + D-Alanyl-D-alanine <=> ADP + Orthophosphate + UDPMurNAc(oyl-L-Ala-D-gamma-Glu-L-Lys-D-Ala-D-Ala) (R04573, EC 6.3.2.10). Catalysed by UDP-N-acetylmuramoyl-tripeptide--D-alanyl-D-alanine ligase: HZI73_13295.
- UDPMurNAc(oyl-L-Ala-D-gamma-Glu-L-Lys-D-Ala-D-Ala) + di-trans,poly-cis-Undecaprenyl phosphate => MurAc(oyl-L-Ala-D-gamma-Glu-L-Lys-D-Ala-D-Ala)-diphospho-undecaprenol. UDPMurNAc(oyl-L-Ala-D-gamma-Glu-L-Lys-D-Ala-D-Ala) + di-trans,poly-cis-Undecaprenyl phosphate <=> UMP + MurAc(oyl-L-Ala-D-gamma-Glu-L-Lys-D-Ala-D-Ala)-diphospho-undecaprenol (R05629, EC 2.7.8.13). Catalysed by phospho-N-acetylmuramoyl-pentapeptide-transferase: HZI73_13300.
- MurAc(oyl-L-Ala-D-gamma-Glu-L-Lys-D-Ala-D-Ala)-diphospho-undecaprenol => Undecaprenyl-diphospho-N-acetylmuramoyl-(N-acetylglucosamine)-L-alanyl-gamma-D-glutamyl-L-lysyl-D-alanyl-D-alanine. MurAc(oyl-L-Ala-D-gamma-Glu-L-Lys-D-Ala-D-Ala)-diphospho-undecaprenol + UDP-N-acetyl-alpha-D-glucosamine <=> Undecaprenyl-diphospho-N-acetylmuramoyl-(N-acetylglucosamine)-L-alanyl-gamma-D-glutamyl-L-lysyl-D-alanyl-D-alanine + UDP (R05662, EC 2.4.1.227). Catalysed by UDP-N-acetylglucosamine--N-acetylmuramyl-(pentapeptide) pyrophosphoryl-undecaprenol N-acetylglucosamine transferase: HZI73_02805.
- Undecaprenyl-diphospho-N-acetylmuramoyl-(N-acetylglucosamine)-L-alanyl-D-isoglutaminyl-L-lysyl-D-alanyl-D-alanine => Undecaprenyl-diphospho-N-acetylmuramoyl-(N-acetylglucosamine)-L-alanyl-D-isoglutaminyl-L-lysyl-(glycyl)-D-alanyl-D-alanine. Glycyl-tRNA(Gly) + Undecaprenyl-diphospho-N-acetylmuramoyl-(N-acetylglucosamine)-L-alanyl-D-isoglutaminyl-L-lysyl-D-alanyl-D-alanine <=> tRNA(Gly) + Undecaprenyl-diphospho-N-acetylmuramoyl-(N-acetylglucosamine)-L-alanyl-D-isoglutaminyl-L-lysyl-(glycyl)-D-alanyl-D-alanine (R08776, EC 2.3.2.16). Catalysed by peptidoglycan pentaglycine glycine transferase (the first glycine): HZI73_13370.
- UDP-N-acetylmuramoyl-L-alanyl-D-glutamate => UDP-N-acetylmuramoyl-L-alanyl-gamma-D-glutamyl-meso-2,6-diaminopimelate. ATP + UDP-N-acetylmuramoyl-L-alanyl-D-glutamate + meso-2,6-Diaminoheptanedioate <=> ADP + Orthophosphate + UDP-N-acetylmuramoyl-L-alanyl-gamma-D-glutamyl-meso-2,6-diaminopimelate (R02788, EC 6.3.2.13). Catalysed by UDP-N-acetylmuramoyl-L-alanyl-D-glutamate--2,6-diaminopimelate ligase: HZI73_13290, HZI73_18615.
- UDP-N-acetylmuramoyl-L-alanyl-gamma-D-glutamyl-meso-2,6-diaminopimelate + D-Alanyl-D-alanine => UDP-N-acetylmuramoyl-L-alanyl-D-glutamyl-6-carboxy-L-lysyl-D-alanyl-D-alanine. ATP + UDP-N-acetylmuramoyl-L-alanyl-gamma-D-glutamyl-meso-2,6-diaminopimelate + D-Alanyl-D-alanine <=> ADP + Orthophosphate + UDP-N-acetylmuramoyl-L-alanyl-D-glutamyl-6-carboxy-L-lysyl-D-alanyl-D-alanine (R04617, EC 6.3.2.10). Catalysed by UDP-N-acetylmuramoyl-tripeptide--D-alanyl-D-alanine ligase: HZI73_13295.
- UDP-N-acetylmuramoyl-L-alanyl-D-glutamyl-6-carboxy-L-lysyl-D-alanyl-D-alanine + di-trans,poly-cis-Undecaprenyl phosphate => Undecaprenyl-diphospho-N-acetylmuramoyl-L-alanyl-D-glutamyl-meso-2,6-diaminopimeloyl-D-alanyl-D-alanine. UDP-N-acetylmuramoyl-L-alanyl-D-glutamyl-6-carboxy-L-lysyl-D-alanyl-D-alanine + di-trans,poly-cis-Undecaprenyl phosphate <=> UMP + Undecaprenyl-diphospho-N-acetylmuramoyl-L-alanyl-D-glutamyl-meso-2,6-diaminopimeloyl-D-alanyl-D-alanine (R05630, EC 2.7.8.13). Catalysed by phospho-N-acetylmuramoyl-pentapeptide-transferase: HZI73_13300.
- Undecaprenyl-diphospho-N-acetylmuramoyl-L-alanyl-D-glutamyl-meso-2,6-diaminopimeloyl-D-alanyl-D-alanine => Undecaprenyl-diphospho-N-acetylmuramoyl-(N-acetylglucosamine)-L-alanyl-D-glutamyl-meso-2,6-diaminopimeloyl-D-alanyl-D-alanine. Undecaprenyl-diphospho-N-acetylmuramoyl-L-alanyl-D-glutamyl-meso-2,6-diaminopimeloyl-D-alanyl-D-alanine + UDP-N-acetyl-alpha-D-glucosamine <=> Undecaprenyl-diphospho-N-acetylmuramoyl-(N-acetylglucosamine)-L-alanyl-D-glutamyl-meso-2,6-diaminopimeloyl-D-alanyl-D-alanine + UDP (R05032, EC 2.4.1.227). Catalysed by UDP-N-acetylglucosamine--N-acetylmuramyl-(pentapeptide) pyrophosphoryl-undecaprenol N-acetylglucosamine transferase: HZI73_02805.
- UDP-N-acetyl-3-(1-carboxyvinyl)-D-glucosamine => UDP-N-acetylmuramate. UDP-N-acetylmuramate + NADP+ <=> UDP-N-acetyl-3-(1-carboxyvinyl)-D-glucosamine + NADPH + H+ (R03192, EC 1.3.1.98). Catalysed by UDP-N-acetylmuramate dehydrogenase: murB.
- D-Alanine <=> D-Alanyl-D-alanine. ATP + 2 D-Alanine <=> ADP + Orthophosphate + D-Alanyl-D-alanine (R01150, EC 6.3.2.4). Catalysed by D-alanine-D-alanine ligase: HZI73_03480, HZI73_18610.
- di-trans,poly-cis-Undecaprenol => di-trans,poly-cis-Undecaprenyl phosphate. ATP + di-trans,poly-cis-Undecaprenol <=> ADP + di-trans,poly-cis-Undecaprenyl phosphate (R05626, EC 2.7.1.66). Catalysed by undecaprenol kinase: HZI73_15105.
- trans,trans-Farnesyl diphosphate => di-trans,poly-cis-Undecaprenyl diphosphate. trans,trans-Farnesyl diphosphate + 8 Isopentenyl diphosphate <=> di-trans,poly-cis-Undecaprenyl diphosphate + 8 Diphosphate (R06447, EC 2.5.1.31). Catalysed by undecaprenyl diphosphate synthase: HZI73_12500, HZI73_13610.
- di-trans,poly-cis-Undecaprenyl diphosphate => di-trans,poly-cis-Undecaprenyl phosphate. di-trans,poly-cis-Undecaprenyl diphosphate + H2O <=> di-trans,poly-cis-Undecaprenyl phosphate + Orthophosphate (R05627, EC 3.6.1.27). Catalysed by undecaprenyl-diphosphatase: HZI73_05730, HZI73_12400.

Other genes on the map:
- HZI73_06525: PBP1A family penicillin-binding protein [K05366; EC 2.4.99.28, 3.4.16.4]
- HZI73_06535: PBP1A family penicillin-binding protein [K05366; EC 2.4.99.28, 3.4.16.4]
- HZI73_13310: cell division protein FtsW [K03588; EC 2.4.99.28]
- HZI73_14940: FtsW/RodA/SpoVE family cell cycle protein [K03588; EC 2.4.99.28]
- rodA (HZI73_14040): rod shape-determining protein RodA [K05837; EC 2.4.99.28]
- HZI73_14020: hypothetical protein [K05515; EC 3.4.16.4]
- HZI73_13280: penicillin-binding protein 2 [K08384]
- HZI73_13285: PASTA domain-containing protein [K08384]
- HZI73_14935: penicillin-binding protein 2 [K05364]
- HZI73_12615: D-alanyl-D-alanine carboxypeptidase [K07258; EC 3.4.16.4]
- HZI73_12675: D-alanyl-D-alanine carboxypeptidase [K07258; EC 3.4.16.4]
- HZI73_13700: D-alanyl-D-alanine carboxypeptidase [K07258; EC 3.4.16.4]
- HZI73_21385: M15 family metallopeptidase [K07260; EC 3.4.17.14]

Name of this pathway: Peptidoglycan biosynthesis - Vallitalea pronyensis
KEGG pathway vpy00550
Class: Metabolism > Glycan biosynthesis and metabolism

Peptidoglycan is a macromolecule made of long aminosugar strands cross-linked by short peptides. It forms the cell wall in bacteria surrounding the cytoplasmic membrane. The glycan strands are typically comprised of repeating N-acetylglucosamine (GlcNAc) and N-acetylmuramic acid (MurNAc) disaccharides. Each MurNAc is linked to a peptide of three to five amino acid residues. Disaccharide subunits are first assembled on the cytoplasmic side of the bacterial membrane on a polyisoprenoid anchor (lipid I and II). Polymerization of disaccharide subunits by transglycosylases and cross-linking of glycan strands by transpeptidases occur on the other side of the membrane. Bacterial cell wall biosynthesis inhibitors form a major class of antibiotics.
